Glycerophospholipid metabolism - Leptospira borgpetersenii L550
KEGG pathway lbl00564
Organism: Leptospira borgpetersenii L550 (Prokaryotes > Bacteria > Spirochaetota > Leptospira)
The steps and any description are KEGG's general ones. This genome's genes are matched to them by orthology.
Class: Metabolism > Lipid metabolism

[Phosphatidylethanolamine (PE) biosynthesis, PA => PS => PE (module M00093, complete in this genome)]
(1) Phosphatidate => CDP-diacylglycerol. CTP + Phosphatidate <=> Diphosphate + CDP-diacylglycerol (R01799, EC 2.7.7.41). Catalysed by phosphatidate cytidylyltransferase: cdsA (LBL_0924).
(2) CDP-diacylglycerol => Phosphatidylserine. CDP-diacylglycerol + L-Serine <=> CMP + Phosphatidylserine (R01800, EC 2.7.8.8). Catalysed by CDP-diacylglycerol---serine O-phosphatidyltransferase: pssA (LBL_1067).
(3) Phosphatidylserine => Phosphatidylethanolamine. Phosphatidylserine <=> Phosphatidylethanolamine + CO2 (R02055, EC 4.1.1.65). Catalysed by phosphatidylserine decarboxylase: LBL_1850.

[Further reactions]
  sn-Glycero-3-phosphocholine => sn-Glycerol 3-phosphate + Choline. sn-Glycero-3-phosphocholine + H2O <=> Choline + sn-Glycerol 3-phosphate (R01030, EC 3.1.4.46). Catalysed by glycerophosphoryl diester phosphodiesterase: glpQ (LBL_0345), ugpQ (LBL_2657).
  sn-Glycerol 3-phosphate <=> Glycerone phosphate. sn-Glycerol 3-phosphate + NAD+ <=> Glycerone phosphate + NADH + H+ (R00842, EC 1.1.1.94). Catalysed by glycerol-3-phosphate dehydrogenase (NAD(P)+): gpsA (LBL_2682).
  1-Acyl-sn-glycerol 3-phosphate => Phosphatidate. Phosphatidate + CoA <=> 1-Acyl-sn-glycerol 3-phosphate + Acyl-CoA (R02241, EC 2.3.1.51). Catalysed by 1-acyl-sn-glycerol-3-phosphate acyltransferase: LBL_0991, plsC (LBL_3026), LBL_1296.
  sn-Glycerol 3-phosphate <=> Glycerone phosphate. sn-Glycerol 3-phosphate + NADP+ <=> Glycerone phosphate + NADPH + H+ (R00844, EC 1.1.1.94). Catalysed by glycerol-3-phosphate dehydrogenase (NAD(P)+): gpsA.
  sn-Glycerol 3-phosphate <=> Glycerone phosphate. sn-Glycerol 3-phosphate + FAD <=> Glycerone phosphate + FADH2 (R00848, EC 1.1.5.3). Catalysed by glycerol-3-phosphate dehydrogenase: glpA-1 (LBL_1605).
  sn-Glycerol 3-phosphate => 1-Acyl-sn-glycerol 3-phosphate. Acyl phosphate + sn-Glycerol 3-phosphate <=> 1-Acyl-sn-glycerol 3-phosphate + Orthophosphate (R12241, EC 2.3.1.275). Catalysed by acyl phosphate:glycerol-3-phosphate acyltransferase: LBL_1999.
  sn-Glycero-3-phosphoethanolamine => Ethanolamine + sn-Glycerol 3-phosphate. sn-Glycero-3-phosphoethanolamine + H2O <=> Ethanolamine + sn-Glycerol 3-phosphate (R01470, EC 3.1.4.46). Catalysed by glycerophosphoryl diester phosphodiesterase: glpQ, ugpQ.
  CDP-diacylglycerol => Phosphatidylglycerophosphate. CDP-diacylglycerol + sn-Glycerol 3-phosphate <=> CMP + Phosphatidylglycerophosphate (R01801, EC 2.7.8.5). Catalysed by CDP-diacylglycerol---glycerol-3-phosphate 3-phosphatidyltransferase: pgsA-2 (LBL_1307).
  CDP-diacylglycerol + Phosphatidylglycerol => Cardiolipin. Phosphatidylglycerol + CDP-diacylglycerol <=> Cardiolipin + CMP (R02030, EC 2.7.8.41). Catalysed by cardiolipin synthase (CMP-forming): pgsA-1 (LBL_2152).

[Modules complete in this genome]
  Phosphatidylethanolamine (PE) biosynthesis, PA => PS => PE (M00093)
